SLC-mediated transport of amino acids

Organism: Rattus norvegicus
Source: Reactome R-RNO-9958863; GO: amino acid transport (GO:0006865)

Inferred computationally, by protein orthology, from the curated human pathway; names of forms and residue numbers follow that pathway's proteins.

Part of: SLC-mediated transmembrane transport
Contains the pathways:
- Amino acid transport across the plasma membrane
- Proton-coupled neutral amino acid transporters

Steps:

(1) Glutamate transport
H+ [extracellular region] + 3 Na+ [extracellular region] + K+ [cytosol] + L-Glu,L-Asp,D-Asp [extracellular region] → L-Glu,L-Asp,D-Asp [cytosol] + K+ [extracellular region] + 3 Na+ [cytosol] + H+ [cytosol]
Catalysed by: EAATs [plasma membrane], high-affinity L-glutamate transmembrane transporter activity
Where:
  L-Glu,L-Asp,D-Asp = any of L-Asp, L-Glu, D-Aspartate(-1)
  L-Asp = L-aspartate(1-)
  L-Glu = L-glutamate(1-)
  D-Aspartate(-1) = D-aspartate(1-)
  EAATs = any of SLC1A3, SLC1A2, SLC1A1, SLC1A6, SLC1A7
PMID: 7859077, 7791878, 7521911, 16116111, 9108121

Participating genes (sub-pathways included) (36): Q76GL9, Slc16a10, Slc1a1, Slc1a2, Slc1a3, Slc1a5, Slc1a6, Slc1a7, Slc25a29, Slc36a1, Slc36a2, Slc36a4, Slc38a1, Slc38a2, Slc38a3, Slc38a4, Slc38a5, Slc3a1, Slc3a2, Slc43a1, Slc43a2, Slc6a12, Slc6a14, Slc6a15, Slc6a19, Slc6a20a, Slc6a6, Slc7a1, Slc7a10, Slc7a11, Slc7a3, Slc7a5, Slc7a6, Slc7a7, Slc7a8, Slc7a9